Organism: Escherichia coli O139:H28 str. E24377A. Proteins placed by automatic annotation (unreviewed entries).

Sub-pathway: malonyl-CoA from acetyl-CoA
Step 1 of 1: biotin carboxylase (EC 6.3.4.14). Genes: accC (EcE24377A_3740, A7ZSF0)
  N(6)-biotinyl-L-lysyl-[protein] + hydrogencarbonate + ATP = N(6)-carboxybiotinyl-L-lysyl-[protein] + ADP + phosphate + H(+) [RHEA:13501]

Pathway: malonyl-CoA biosynthesis (lipid metabolism) in Escherichia coli O139:H28 str. E24377A.
